# Taurine and hypotaurine metabolism - Corynebacterium pseudopelargi
KEGG pathway cpso00430
Organism: Corynebacterium pseudopelargi (Prokaryotes > Bacteria > Actinomycetota > Corynebacterium)
Genes are placed on KEGG's reference pathway by orthology. The organism may not use every step.
Class: Metabolism > Metabolism of other amino acids

## Phosphate acetyltransferase-acetate kinase pathway, acetyl-CoA => acetate (module M00579, complete in this genome)
1) Acetyl-CoA <=> Acetyl phosphate. Acetyl-CoA + Orthophosphate <=> CoA + Acetyl phosphate (R00230, EC 2.3.1.8). Catalysed by phosphate acetyltransferase: pta (CPPEL_01355).
2) Acetyl phosphate <=> Acetate. ATP + Acetate <=> ADP + Acetyl phosphate (R00315, EC 2.7.2.1). Catalysed by acetate kinase: ackA (CPPEL_01360).

## Further reactions
* L-Alanine <=> Pyruvate. L-Alanine + NAD+ + H2O <=> Pyruvate + Ammonia + NADH + H+ (R00396, EC 1.4.1.1). Catalysed by alanine dehydrogenase: ald (CPPEL_02595).

## Modules complete in this genome
* Phosphate acetyltransferase-acetate kinase pathway, acetyl-CoA => acetate (M00579)
